MapMan bin: DNA damage response > nonhomologous end-joining (NHEJ) repair > protein ADP-ribosyltransferase (PARP3)
Species: Allium sativum
Database: MapMan bin assignment (PLAZA 5.0)
Identifier: 14.4.4
Parent bin: DNA damage response > nonhomologous end-joining (NHEJ) repair

Genes assigned to this bin (1):
- Asa7G05625
